# RNA biosynthesis > RNA polymerase II-dependent transcription > transcription initiation > TFIIh basal transcription factor complex > core module > component TFB4

Organism: Quercus lobata
Source: MapMan bin assignment (PLAZA 5.0)

Genes assigned to this bin (2):
- LOC115959730 (general transcription and DNA repair factor IIH subunit TFB4-like)
- QL09p036498

Identifier: 15.3.3.5.1.6
Parent bin: RNA biosynthesis > RNA polymerase II-dependent transcription > transcription initiation > TFIIh basal transcription factor complex > core module
